Organism: Diutina rugosa. Proteins placed by automatic annotation (unreviewed entries).

Member: pyridoxal 5'-phosphate synthase (glutamine hydrolyzing) (EC 4.3.3.6). Genes: DIURU_001138 (A0A642UX51)
  aldehydo-D-ribose 5-phosphate + D-glyceraldehyde 3-phosphate + L-glutamine = pyridoxal 5'-phosphate + L-glutamate + phosphate + 3 H2O + H(+) [RHEA:31507]

Pathway: pyridoxal 5'-phosphate biosynthesis (cofactor biosynthesis) in Diutina rugosa.
